MapMan bin: Chromatin organisation > nucleosome remodeling > SWI/SNF chromatin remodeling complexes
Species: Prasinoderma coloniale
Database: MapMan bin assignment (PLAZA 5.0)
Identifier: 12.4.1
Parent bin: Chromatin organisation > nucleosome remodeling
Child terms with annotated genes: Chromatin organisation > nucleosome remodeling > SWI/SNF chromatin remodeling complexes > core modules (5)

Chromatin organisation > nucleosome remodeling > SWI/SNF chromatin remodeling complexes > core modules (5):
- PRCOL_00001825
- PRCOL_00002532
- PRCOL_00005473
- PRCOL_00005342
- PRCOL_00004212
